Pathway: Vitamin B6 metabolism - Podospora pseudocomata
KEGG pathway ppsd00750
Organism: Podospora pseudocomata (Eukaryotes > Fungi > Ascomycetes > Sordariomycetes)
Genes are placed on KEGG's reference pathway by orthology. The organism may not use every step.
Class: Metabolism > Metabolism of cofactors and vitamins

[Reactions]
2-Oxo-3-hydroxy-4-phosphobutanoate <=> O-Phospho-4-hydroxy-L-threonine. O-Phospho-4-hydroxy-L-threonine + 2-Oxoglutarate <=> 2-Oxo-3-hydroxy-4-phosphobutanoate + L-Glutamate (R05085, EC 2.6.1.52). Catalysed by phosphoserine aminotransferase: SER1 (87907355).
Pyridoxine phosphate => Pyridoxal phosphate. Pyridoxine phosphate + Oxygen <=> Hydrogen peroxide + Pyridoxal phosphate (R00278, EC 1.4.3.5). Catalysed by pyridoxamine 5'-phosphate oxidase: PDX3 (87912213).
D-Ribose 5-phosphate + D-Glyceraldehyde 3-phosphate + L-Glutamine => Pyridoxal phosphate. D-Ribose 5-phosphate + D-Glyceraldehyde 3-phosphate + L-Glutamine <=> Pyridoxal phosphate + L-Glutamate + 3 H2O + Orthophosphate (R10089, EC 4.3.3.6). Catalysed by pyridoxal 5'-phosphate synthase pdxS subunit: SNZ1 (87912419); pyridoxal 5'-phosphate synthase pdxT subunit: SNO1 (87912418).
O-Phospho-4-hydroxy-L-threonine => 4-Hydroxy-L-threonine. O-Phospho-4-hydroxy-L-threonine + H2O <=> 4-Hydroxy-L-threonine + Orthophosphate (R05086, EC 4.2.3.1). Catalysed by threonine synthase: QC762_603950 (87911995).
Pyridoxine <=> Pyridoxal. Pyridoxine + NADP+ <=> Pyridoxal + NADPH + H+ (R01708, EC 1.1.1.65). Catalysed by pyridoxine 4-dehydrogenase: QC762_110030 (87905333), QC762_511080 (87911412).
Pyridoxal => Pyridoxal phosphate. ATP + Pyridoxal <=> ADP + Pyridoxal phosphate (R00174, EC 2.7.1.35). Catalysed by pyridoxine kinase: BUD16 (87905421).
Pyridoxine <=> Pyridoxal. Pyridoxine + Oxygen <=> Pyridoxal + Hydrogen peroxide (R01711, EC 1.4.3.5). Catalysed by pyridoxamine 5'-phosphate oxidase: PDX3.
Pyridoxine => Pyridoxine phosphate. ATP + Pyridoxine <=> ADP + Pyridoxine phosphate (R01909, EC 2.7.1.35). Catalysed by pyridoxine kinase: BUD16.
Pyridoxamine phosphate => Pyridoxal phosphate. Pyridoxamine phosphate + H2O + Oxygen <=> Pyridoxal phosphate + Ammonia + Hydrogen peroxide (R00277, EC 1.4.3.5). Catalysed by pyridoxamine 5'-phosphate oxidase: PDX3.
Pyridoxamine <=> Pyridoxal. Pyridoxamine + H2O + Oxygen <=> Pyridoxal + Ammonia + Hydrogen peroxide (R01710, EC 1.4.3.5). Catalysed by pyridoxamine 5'-phosphate oxidase: PDX3.
Pyridoxamine => Pyridoxamine phosphate. ATP + Pyridoxamine <=> ADP + Pyridoxamine phosphate (R02493, EC 2.7.1.35). Catalysed by pyridoxine kinase: BUD16.

[Modules complete in this genome]
Pyridoxal phosphate biosynthesis, R5P + glyceraldehyde-3P + glutamine => pyridoxal-P (M00916)
